A KEGG organism pathway
Organism: Atlantibacter subterraneus (Prokaryotes > Bacteria > Enterobacteria > Atlantibacter)
Genes are placed on KEGG's reference pathway by orthology. The organism may not use every step.

Reactions
* L-Leucine <=> 4-Methyl-2-oxopentanoate. L-Leucine + 2-Oxoglutarate <=> 4-Methyl-2-oxopentanoate + L-Glutamate (R01090, EC 2.6.1.42). Catalysed by branched-chain amino acid aminotransferase: NLZ15_21395.
* Enzyme N6-(dihydrolipoyl)lysine => Enzyme N6-(lipoyl)lysine. Enzyme N6-(dihydrolipoyl)lysine + NAD+ <=> Enzyme N6-(lipoyl)lysine + NADH + H+ (R07618, EC 1.8.1.4). Catalysed by dihydrolipoyl dehydrogenase: lpdA (NLZ15_18235).
* (S)-3-Hydroxy-3-methylglutaryl-CoA => Acetoacetate. (S)-3-Hydroxy-3-methylglutaryl-CoA <=> Acetyl-CoA + Acetoacetate (R01360, EC 4.1.3.4). Catalysed by hydroxymethylglutaryl-CoA lyase: NLZ15_05140.
* 2-Methylbut-2-enoyl-CoA => (2S,3S)-3-Hydroxy-2-methylbutanoyl-CoA. (2S,3S)-3-Hydroxy-2-methylbutanoyl-CoA <=> 2-Methylbut-2-enoyl-CoA + H2O (R04204, EC 4.2.1.17). Catalysed by 3-hydroxyacyl-CoA dehydrogenase / enoyl-CoA hydratase / 3-hydroxybutyryl-CoA epimerase: fadJ (NLZ15_15610); 3-hydroxyacyl-CoA dehydrogenase / enoyl-CoA hydratase / 3-hydroxybutyryl-CoA epimerase / enoyl-CoA isomerase: fadB (NLZ15_21045).
* (2S,3S)-3-Hydroxy-2-methylbutanoyl-CoA <=> 2-Methylacetoacetyl-CoA. (2S,3S)-3-Hydroxy-2-methylbutanoyl-CoA + NAD+ <=> 2-Methylacetoacetyl-CoA + NADH + H+ (R04203, EC 1.1.1.35). Catalysed by 3-hydroxyacyl-CoA dehydrogenase / enoyl-CoA hydratase / 3-hydroxybutyryl-CoA epimerase: fadJ; 3-hydroxyacyl-CoA dehydrogenase / enoyl-CoA hydratase / 3-hydroxybutyryl-CoA epimerase / enoyl-CoA isomerase: fadB.
* 2-Methylacetoacetyl-CoA => Propanoyl-CoA + Acetyl-CoA. Propanoyl-CoA + Acetyl-CoA <=> CoA + 2-Methylacetoacetyl-CoA (R00927, EC 2.3.1.16). Catalysed by acetyl-CoA acyltransferase: fadI (NLZ15_15615), fadA (NLZ15_21050).
* Acetyl-CoA <=> Acetoacetyl-CoA. 2 Acetyl-CoA <=> CoA + Acetoacetyl-CoA (R00238, EC 2.3.1.16, 2.3.1.9). Catalysed by acetyl-CoA C-acetyltransferase: NLZ15_03940, NLZ15_15135, NLZ15_18370; acetyl-CoA acyltransferase: fadI, fadA.
* 2-Methylprop-2-enoyl-CoA => (S)-3-Hydroxyisobutyryl-CoA. 2-Methylprop-2-enoyl-CoA + H2O <=> (S)-3-Hydroxyisobutyryl-CoA (R04224, EC 4.2.1.17). Catalysed by 3-hydroxyacyl-CoA dehydrogenase / enoyl-CoA hydratase / 3-hydroxybutyryl-CoA epimerase: fadJ; 3-hydroxyacyl-CoA dehydrogenase / enoyl-CoA hydratase / 3-hydroxybutyryl-CoA epimerase / enoyl-CoA isomerase: fadB.
* (S)-3-Hydroxyisobutyrate <=> (S)-Methylmalonate semialdehyde. (S)-3-Hydroxyisobutyrate + NAD+ <=> (S)-Methylmalonate semialdehyde + NADH + H+ (R05066, EC 1.1.1.31). Catalysed by 3-hydroxyisobutyrate dehydrogenase: NLZ15_05230.
* 3-Methylcrotonyl-CoA <=> 3-Hydroxyisovaleryl-CoA. 3-Hydroxyisovaleryl-CoA <=> 3-Methylcrotonyl-CoA + H2O (R04137, EC 4.2.1.17). Catalysed by 3-hydroxyacyl-CoA dehydrogenase / enoyl-CoA hydratase / 3-hydroxybutyryl-CoA epimerase: fadJ; 3-hydroxyacyl-CoA dehydrogenase / enoyl-CoA hydratase / 3-hydroxybutyryl-CoA epimerase / enoyl-CoA isomerase: fadB.
* L-Valine <=> 3-Methyl-2-oxobutanoic acid. L-Valine + 2-Oxoglutarate <=> 3-Methyl-2-oxobutanoic acid + L-Glutamate (R01214, EC 2.6.1.42). Catalysed by branched-chain amino acid aminotransferase: NLZ15_21395.
* L-Isoleucine <=> (S)-3-Methyl-2-oxopentanoic acid. L-Isoleucine + 2-Oxoglutarate <=> (S)-3-Methyl-2-oxopentanoic acid + L-Glutamate (R02199, EC 2.6.1.42). Catalysed by branched-chain amino acid aminotransferase: NLZ15_21395.

The pathway described above: Valine, leucine and isoleucine degradation - Atlantibacter subterraneus
KEGG pathway asub00280
Class: Metabolism > Amino acid metabolism
